Protein lipoylation via endogenous pathway in Flavobacterium cupreum

Class: Protein modification. Proteins placed by automatic annotation (unreviewed entries).

Sub-pathway: protein N(6)-(lipoyl)lysine from octanoyl-[acyl-carrier-protein]
Step 1 of 2: lipoyl(octanoyl) transferase (EC 2.3.1.181). Genes: lipB (D0817_21250, A0A434A229)
  octanoyl-[ACP] + L-lysyl-[protein] = N(6)-octanoyl-L-lysyl-[protein] + holo-[ACP] + H(+) [RHEA:17665]
Step 2 of 2: lipoyl synthase (EC 2.8.1.8). Genes: lipA (D0817_10835, A0A434A7E7)
  [[Fe-S] cluster scaffold protein carrying a second [4Fe-4S](2+) cluster] + N(6)-octanoyl-L-lysyl-[protein] + 2 oxidized [2Fe-2S]-[ferredoxin] + 2 S-adenosyl-L-methionine + 4 H(+) = [[Fe-S] cluster scaffold protein] + N(6)-[(R)-dihydrolipoyl]-L-lysyl-[protein] + 4 Fe(3+) + 2 hydrogen sulfide + 2 5'-deoxyadenosine + 2 L-methionine + 2 reduced [2Fe-2S]-[ferredoxin] [RHEA:16585]
